A KEGG organism pathway
Organism: Oscillibacter hominis (Prokaryotes > Bacteria > Clostridia > Oscillibacter)
Genes are placed on KEGG's reference pathway by orthology. The organism may not use every step.
Only part of this genome's gene assignments is listed here.

[Genes]
  dnaK (H8790_13085): molecular chaperone DnaK [K04043]
  groL (H8790_10620): chaperonin GroEL [K04077; EC 5.6.1.7]
  htpG (H8790_00620): molecular chaperone HtpG [K04079]

This pathway is Integrated stress response (ISR) signaling pathway - Oscillibacter hominis.
KEGG pathway ohi04156
Class: Cellular Processes > Cell growth and death
